Organism: Halobacillus trueperi. Proteins placed by automatic annotation (unreviewed entries).

Sub-pathway: 2-hydroxy-3-oxobutyl phosphate from D-ribulose 5-phosphate
Step 1 of 1: 3,4-dihydroxy-2-butanone-4-phosphate synthase (EC 4.1.99.12); GTP cyclohydrolase II (EC 3.5.4.25). Genes: ribBA (DYE48_09620, A0A3E0J8V7)
  D-ribulose 5-phosphate = (2S)-2-hydroxy-3-oxobutyl phosphate + formate + H(+) [RHEA:18457]
  GTP + 4 H2O = 2,5-diamino-6-hydroxy-4-(5-phosphoribosylamino)-pyrimidine + formate + 2 phosphate + 3 H(+) [RHEA:23704]

Sub-pathway: 5-amino-6-(D-ribitylamino)uracil from GTP
Step 2 of 4: diaminohydroxyphosphoribosylaminopyrimidine deaminase (EC 3.5.4.26); 5-amino-6-(5-phosphoribosylamino)uracil reductase (EC 1.1.1.193). Genes: ribD (DYE48_09630, A0A3E0J947)
  2,5-diamino-6-hydroxy-4-(5-phosphoribosylamino)-pyrimidine + H2O + H(+) = 5-amino-6-(5-phospho-D-ribosylamino)uracil + NH4(+) [RHEA:21868]
  5-amino-6-(5-phospho-D-ribitylamino)uracil + NADP(+) = 5-amino-6-(5-phospho-D-ribosylamino)uracil + NADPH + H(+) [RHEA:17845]

Sub-pathway: riboflavin from 2-hydroxy-3-oxobutyl phosphate and 5-amino-6-(D-ribitylamino)uracil
Step 1 of 2: 6,7-dimethyl-8-ribityllumazine synthase (EC 2.5.1.78). Genes: ribH (DYE48_09615, A0A3D8VTK4)
  (2S)-2-hydroxy-3-oxobutyl phosphate + 5-amino-6-(D-ribitylamino)uracil = 6,7-dimethyl-8-(1-D-ribityl)lumazine + phosphate + 2 H2O + H(+) [RHEA:26152]

Pathway: riboflavin biosynthesis (cofactor biosynthesis) in Halobacillus trueperi.
